Folate biosynthesis in Vulcanisaeta distributa DSM 14429

Genome GCF_000148385.1 (Crenarchaeota); 2 of 9 orthologous groups present.

- FolE, GTP cyclohydrolase I (COG0302; EC 3.5.4.16): VDIS_RS01640 (WP_052885862.1, 190 aa)
  GTP + H2O = 7,8-dihydroneopterin 3'-triphosphate + formate + H(+)
- FolP, Dihydropteroate synthase (COG0294; EC 2.5.1.15): VDIS_RS12235 (WP_013337576.1, 324 aa)
  (7,8-dihydropterin-6-yl)methyl diphosphate + 4-aminobenzoate = 7,8-dihydropteroate + diphosphate
Not found in this genome: FolE2 (COG1469), NIF3 (COG0327), PhoA (COG1785), FolB (COG1539), FolK (COG0801), FolC (COG0285), FolA (COG0262)
